L-threonine degradation via oxydo-reductase pathway in Flavobacterium profundi

Class: Amino-acid degradation. Proteins placed by automatic annotation (unreviewed entries).

Sub-pathway: glycine from L-threonine
Step 2 of 2: glycine C-acetyltransferase (EC 2.3.1.29). Genes: kbl (GOQ30_11650, A0A6I4IJP8)
  glycine + acetyl-CoA = (2S)-2-amino-3-oxobutanoate + CoA [RHEA:20736]
